Glycolysis in Capillibacterium thermochitinicola

Class: Carbohydrate degradation. Proteins placed by automatic annotation (unreviewed entries).

Sub-pathway: D-glyceraldehyde 3-phosphate and glycerone phosphate from D-glucose
Step 2 of 4: glucose-6-phosphate isomerase (EC 5.3.1.9). Genes: pgi (G5B42_06105, A0A8J6LM02)
  alpha-D-glucose 6-phosphate = beta-D-fructose 6-phosphate [RHEA:11816]
Step 3 of 4: diphosphate--fructose-6-phosphate 1-phosphotransferase (EC 2.7.1.90). Genes: pfp (G5B42_08465, A0A8J6I2N4)
  beta-D-fructose 6-phosphate + diphosphate = beta-D-fructose 1,6-bisphosphate + phosphate + H(+) [RHEA:13613]

Sub-pathway: D-glyceraldehyde 3-phosphate from glycerone phosphate
Step 1 of 1: triose-phosphate isomerase (EC 5.3.1.1). Genes: tpiA (G5B42_01195, A0A8J6HQG2), tpiA (G5B42_03545, A0A8J6LIG9)
  D-glyceraldehyde 3-phosphate = dihydroxyacetone phosphate [RHEA:18585]

Sub-pathway: pyruvate from D-glyceraldehyde 3-phosphate
Step 2 of 5: phosphoglycerate kinase (EC 2.7.2.3). Genes: pgk (G5B42_03550, A0A8J6LRX4)
  (2R)-3-phosphoglycerate + ATP = (2R)-3-phospho-glyceroyl phosphate + ADP [RHEA:14801]
Step 3 of 5: phosphoglycerate mutase (2,3-diphosphoglycerate-dependent) (EC 5.4.2.11); phosphoglycerate mutase (2,3-diphosphoglycerate-independent) (EC 5.4.2.12). Genes: gpmI (G5B42_03540, A0A8J6HZ92)
  (2R)-2-phosphoglycerate = (2R)-3-phosphoglycerate [RHEA:15901]
Step 4 of 5: phosphopyruvate hydratase (EC 4.2.1.11). Genes: eno (G5B42_03535, A0A8J6I1H9)
  (2R)-2-phosphoglycerate = phosphoenolpyruvate + H2O [RHEA:10164]
Step 5 of 5: pyruvate kinase (EC 2.7.1.40). Genes: pyk (G5B42_07170, A0A8J6LSL9)
  pyruvate + ATP = phosphoenolpyruvate + ADP + H(+) [RHEA:18157]
